L-histidine degradation into L-glutamate in Sporomusa ovata

Class: Amino-acid degradation. Proteins placed by automatic annotation (unreviewed entries).

Sub-pathway: N-formimidoyl-L-glutamate from L-histidine
Step 1 of 3: histidine ammonia-lyase (EC 4.3.1.3). Genes: hutH (SpAn4DRAFT_1953, A0A0U1KUM6)
  L-histidine = trans-urocanate + NH4(+) [RHEA:21232]
Step 2 of 3: urocanate hydratase (EC 4.2.1.49). Genes: SpAn4DRAFT_3315 (A0A0U1KZX8)
  4-imidazolone-5-propanoate = trans-urocanate + H2O [RHEA:13101]
Step 3 of 3: imidazolonepropionase (EC 3.5.2.7). Genes: hutI (SpAn4DRAFT_3316, A0A0U1KZN9)
  4-imidazolone-5-propanoate + H2O = N-formimidoyl-L-glutamate [RHEA:23660]

Not placed at a step:
Other members. Genes: SpAn4DRAFT_3317 (A0A0U1KZL5)
